A KEGG organism pathway
Organism: Lysobacter soyae (Prokaryotes > Bacteria > other Gammaproteobacteria > Lysobacter)
The steps and any description are KEGG's general ones. This genome's genes are matched to them by orthology.
Only part of this genome's gene assignments is listed here.

[Genes]
* mraY (H8L67_08840): phospho-N-acetylmuramoyl-pentapeptide-transferase [K01000; EC 2.7.8.13]
* alr (H8L67_05170): alanine racemase [K01775; EC 5.1.1.1]
* H8L67_08820: D-alanine--D-alanine ligase [K01921; EC 6.3.2.4]
* murF (H8L67_08845): UDP-N-acetylmuramoyl-tripeptide--D-alanyl-D-alanine ligase [K01929; EC 6.3.2.10]
* murG (H8L67_08830): UDP-N-acetylglucosamine--N-acetylmuramyl-(pentapeptide) pyrophosphoryl-undecaprenol N-acetylglucosamine transferase [K02563; EC 2.4.1.227]

The pathway described above: Vancomycin resistance - Lysobacter soyae
KEGG pathway lsy01502
Class: Human Diseases > Drug resistance: antimicrobial

Vancomycin (VCM) is a glycopeptide antibiotic agent that inhibits the synthesis of peptidolgycan in the production of bacterial cell walls. It is active in most Gram-positive bacteria and acts by binding to the D-Ala-D-Ala C-terminus of pentapeptide, thus blocking the addition of subunits to the peptidoglycan backbone. The resistance to VCM was first described among enterococci in the late 1980s in Europe. Subsequently, vancomycin-resistant enteococci (VRE) have been observed in many countries. The genes encoding resistance are carried on plasmids that can tranfer themselves from cell to cell and on tranponsons that can jump from plamids to the chromosome. Up to now, at least six resistance operon types are characterized, namely VanA, VanB, VanC, VanD, VanE and VanG. The VanA and VanB operons are detected on plasmids or in the chromosome, whereas the rest are found in the chromosome. In addition, Streptomyces, which is non-pathogenic, non-glycopeptide-producing actinomycete, also shows high-level resistance to VCM. In Streptomyces, novel genes (vanK and vanJ) are characterized with no counterparts found in the resistance clusters of pathogenic bacteria. The expression of vancomycin resistance pathway is induced by the VanS-VanR two component system, and D-Ala-D-Lac or D-Ala-D-Ser dipsipeptides are formed in place of D-Ala-D-Ala dipeptide. Thus, VCM cannot bind to pentadepsipeptide[D-Lac] or pentadepsipeptide[D-Ser]. The D-Ala-D-Lac variation shows high levels of resistance to VCM, especially in VanA type, wheras the D-Ala-D-Ser variation shows low levels of resistance. The modified pepidoglycan can interact with cross-linking enzymes (PBPs), thus cell wall is successfully formed.
